EMBL GEMs Fictibacillus phosphorivorans G25 29: Transport, extracellular
Organism: Fictibacillus phosphorivorans G25 29
34 reactions and 43 genes.
The model file names no subsystems; reactions are grouped by the subsystem or pathway that their identifiers have in BiGG, VMH, KEGG or MetaCyc, so a group may be only a fragment of its pathway.

reaction | equation | compartment | EC | gene rule | PMID
4 aminobutyrate reversible transport in via proton symport | 4-Aminobutanoate [extracellular space] + H+ [extracellular space] <-> 4-Aminobutanoate [cytosol] + H+ [cytosol] | several | - | WP_066399817.1 | -
Acetoacetate transport via proton symport | Acetoacetate [extracellular space] + H+ [extracellular space] <-> Acetoacetate [cytosol] + H+ [cytosol] | several | - | WP_066393226.1 | -
Acetaldehyde reversible transport | Acetaldehyde [extracellular space] <-> Acetaldehyde [cytosol] | several | - | none (spontaneous) | -
L alanine reversible transport via proton symport | L-Alanine [extracellular space] + H+ [extracellular space] <-> L-Alanine [cytosol] + H+ [cytosol] | several | - | WP_066392585.1 or WP_066399468.1 or WP_066399660.1 | -
L arganine reversible transport via proton symport | L-Arginine [extracellular space] + H+ [extracellular space] -> L-Arginine [cytosol] + H+ [cytosol] | several | - | WP_066394247.1 or WP_066394623.1 | -
Butyrate transport via proton symport, reversible | Butyrate (n-C4:0) [extracellular space] + H+ [extracellular space] <-> Butyrate (n-C4:0) [cytosol] + H+ [cytosol] | several | - | WP_066393226.1 | -
Lysine/Cadaverine antiporter | 1,5-Diaminopentane [cytosol] + H+ [extracellular space] + L-Lysine [extracellular space] -> H+ [cytosol] + L-Lysine [cytosol] + 1,5-Diaminopentane [extracellular space] | several | - | - | -
CO2 transporter via diffusion | CO2 [extracellular space] <-> CO2 [cytosol] | several | - | none (spontaneous) | -
Deoxycytidine transport in via proton symport | Deoxycytidine [extracellular space] + H+ [extracellular space] -> Deoxycytidine [cytosol] + H+ [cytosol] | several | - | WP_066391992.1 or WP_066397249.1 | -
Deoxyribose transport via ABC system | ATP [cytosol] + H2O [cytosol] + Deoxyribose [extracellular space] -> ADP [cytosol] + H+ [cytosol] + Phosphate [cytosol] + Deoxyribose [cytosol] | several | - | WP_066398997.1 and WP_066398999.1 and WP_066399001.1 and WP_066399003.1 | -
Ethanolamine transport via diffusion  extracellular | Ethanolamine [extracellular space] <-> Ethanolamine [cytosol] | several | - | - | -
Glycerol transport via channel | Glycerol [cytosol] <-> Glycerol [extracellular space] | several | - | WP_066398917.1 | -
Glycine reversible transport via proton symport | Glycine [extracellular space] + H+ [extracellular space] <-> Glycine [cytosol] + H+ [cytosol] | several | - | WP_066399468.1 | -
Guanine reversible transport via proton symport | Guanine [extracellular space] + H+ [extracellular space] -> Guanine [cytosol] + H+ [cytosol] | several | - | WP_066391196.1 or WP_066399124.1 | -
H2O transport via diffusion | H2O [extracellular space] <-> H2O [cytosol] | several | - | none (spontaneous) | -
H2St | Hydrogen sulfide [extracellular space] <-> Hydrogen sulfide [cytosol] | several | - | none (spontaneous) | -
Hypoxanthine reversible transport via proton symport | H+ [extracellular space] + Hypoxanthine [extracellular space] -> H+ [cytosol] + Hypoxanthine [cytosol] | several | - | WP_066391196.1 or WP_066399124.1 | -
Potassium reversible transport  via proton symport | H+ [extracellular space] + Potassium [extracellular space] -> H+ [cytosol] + Potassium [cytosol] | several | - | WP_066393266.1 or (WP_066391316.1 and WP_066393266.1) or (WP_066391529.1 and WP_082861552.1) | -
Sodium proton antiporter  HNA is 11 | Sodium [cytosol] + H+ [extracellular space] -> H+ [cytosol] + Sodium [extracellular space] | several | - | WP_066391036.1 or WP_066392584.1 or WP_066393167.1 or WP_066393910.1 or WP_066394615.1 or WP_066396365.1 or WP_066396371.1 or WP_066396376.1 or WP_066396378.1 or WP_066396380.1 or WP_082861448.1 | -
Sodium proton antiporter (H:NA is 1.5) | 2 Sodium [cytosol] + 3 H+ [extracellular space] -> 3 H+ [cytosol] + 2 Sodium [extracellular space] | several | - | WP_066397208.1 | -
Ammonia reversible transport | Ammonium [extracellular space] <-> Ammonium [cytosol] | several | - | WP_066392206.1 (can also be spontaneous) | -
NO transport (diffusion) | Nitric oxide [extracellular space] <-> Nitric oxide [cytosol] | several | - | - | -
O2 transport  diffusion | O2 [extracellular space] <-> O2 [cytosol] | several | - | none (spontaneous) | -
Phosphate reversible transport via symport | H+ [extracellular space] + Phosphate [extracellular space] <-> H+ [cytosol] + Phosphate [cytosol] | several | - | WP_066392710.1 | -
Pantothenate reversible transport via proton symport | H+ [extracellular space] + (R)-Pantothenate [extracellular space] <-> H+ [cytosol] + (R)-Pantothenate [cytosol] | several | - | WP_066394030.1 | -
Pantothenate sodium symporter | Sodium [extracellular space] + (R)-Pantothenate [extracellular space] <-> Sodium [cytosol] + (R)-Pantothenate [cytosol] | several | - | WP_066398724.1 | -
L proline reversible transport via proton symport | H+ [extracellular space] + L-Proline [extracellular space] <-> H+ [cytosol] + L-Proline [cytosol] | several | - | WP_066390922.1 or WP_066391003.1 or WP_066391165.1 or WP_066392459.1 or WP_066397133.1 | -
Na+/Proline-L symporter | Sodium [extracellular space] + L-Proline [extracellular space] -> Sodium [cytosol] + L-Proline [cytosol] | several | - | WP_066391003.1 | -
L-serine via sodium symport | Sodium [extracellular space] + L-Serine [extracellular space] -> Sodium [cytosol] + L-Serine [cytosol] | several | - | WP_066390869.1 | -
Spermidine transport out via proton antiport | Spermidine [cytosol] + H+ [extracellular space] -> H+ [cytosol] + Spermidine [extracellular space] | several | - | - | -
Succinate transport via proton symport | H+ [extracellular space] + Succinate [extracellular space] <-> H+ [cytosol] + Succinate [cytosol] | several | - | WP_066392139.1 | -
L-threonine  via sodium symport | Sodium [extracellular space] + L-Threonine [extracellular space] -> Sodium [cytosol] + L-Threonine [cytosol] | several | - | WP_066390869.1 | -
Urea transport via facilitate diffusion | Urea [extracellular space] <-> Urea [cytosol] | several | - | - | -
Uridine transport in via proton symport | H+ [extracellular space] + Uridine [extracellular space] -> H+ [cytosol] + Uridine [cytosol] | several | - | WP_066391992.1 or WP_066397249.1 | -

Genes: WP_066399817.1, WP_066393226.1, WP_066392585.1, WP_066399468.1, WP_066399660.1, WP_066394247.1, WP_066394623.1, WP_066391992.1, WP_066397249.1, WP_066398997.1, WP_066398999.1, WP_066399001.1, WP_066399003.1, WP_066398917.1, WP_066391196.1, WP_066399124.1, WP_066393266.1, WP_066391316.1, WP_066391529.1, WP_082861552.1, WP_066391036.1, WP_066392584.1, WP_066393167.1, WP_066393910.1, WP_066394615.1, WP_066396365.1, WP_066396371.1, WP_066396376.1, WP_066396378.1, WP_066396380.1, WP_082861448.1, WP_066397208.1, WP_066392206.1, WP_066392710.1, WP_066394030.1, WP_066398724.1, WP_066390922.1, WP_066391003.1, WP_066391165.1, WP_066392459.1, WP_066397133.1, WP_066390869.1, WP_066392139.1